A KEGG organism pathway
Organism: Arabidopsis lyrata (lyrate rockcress) (Eukaryotes > Plants > Eudicots > Mustard family)
Projected from a reference pathway through KEGG orthologs, so not all of it need apply to this organism.

[Reactions]
L-Cysteate => Taurine. L-Cysteate <=> Taurine + CO2 (R01682, EC 4.1.1.15). Catalysed by glutamate decarboxylase: 9312861, 110227991, 9324534, 9319152, 9309890.
Taurine => 5-L-Glutamyl-taurine. (5-L-Glutamyl)-peptide + Taurine <=> Peptide + 5-L-Glutamyl-taurine (R01687, EC 2.3.2.2). Catalysed by gamma-glutamyltranspeptidase / glutathione hydrolase / leukotriene-C4 hydrolase: 9304993, 9302945, 9303493.
3-Sulfino-L-alanine => Hypotaurine. 3-Sulfino-L-alanine <=> Hypotaurine + CO2 (R02466, EC 4.1.1.15). Catalysed by glutamate decarboxylase: 9312861, 110227991, 9324534, 9319152, 9309890.
Hypotaurine => Taurine. Hypotaurine + NADPH + H+ + Oxygen <=> Taurine + NADP+ + H2O (R12959, EC 1.8.1.-). Catalysed by dimethylaniline monooxygenase (N-oxide forming) / hypotaurine monooxygenase: 9329098.

[Compounds on the reference map, across all species]
Pyruvate; Acetyl-CoA; L-Glutamate; 2-Oxoglutarate; Acetate; L-Alanine; Acetaldehyde; Sulfite; L-Cysteine; Acetyl phosphate; Taurine; L-Cysteate; Hypotaurine; Sulfoacetaldehyde; 3-Sulfino-L-alanine; Cysteamine; Taurocyamine; N-Phosphotaurocyamine; Taurocholate; 2-Hydroxyethanesulfonate; 5-L-Glutamyl-taurine; Aminoacetaldehyde; Sulfoacetate; Sulfoacetyl-CoA

The pathway described above: Taurine and hypotaurine metabolism - Arabidopsis lyrata (lyrate rockcress)
KEGG pathway aly00430
Class: Metabolism > Metabolism of other amino acids

[Related pathways]
Cysteine and methionine metabolism; Cyanoamino acid metabolism; Glutathione metabolism; Pyruvate metabolism; Sulfur metabolism
